EMBL GEMs Tindallia californiensis APO: Membrane Lipid Metabolism
Organism: Tindallia californiensis APO
27 reactions and 10 genes.
The model file names no subsystems; reactions are grouped by the subsystem or pathway that their identifiers have in BiGG, VMH, KEGG or MetaCyc, so a group may be only a fragment of its pathway.

1. Acetyl-CoA C-acetyltransferase (ACACT1r), EC 2.3.1.9
   2 Acetyl-CoA ⇌ Acetoacetyl-CoA + CoA  (cytosol)
   Genes: WP_093311524.1

2. 3-hydroxyacyl-CoA dehydrogenase (acetoacetyl-CoA) (HACD1), EC 1.1.1.35
   Acetoacetyl-CoA + H+ + NADH ⇌ (S)-3-Hydroxybutanoyl-CoA + NAD+  (cytosol)
   Genes: WP_093311517.1 or WP_093314354.1

3. 3-hydroxyacyl-CoA dehydrogenase (acetoacetyl-CoA) (HACD1i), EC 1.1.1.35
   (S)-3-Hydroxybutanoyl-CoA + NAD+ → Acetoacetyl-CoA + H+ + NADH  (cytosol)
   Genes: WP_093311303.1

4. Acetyl-CoA C-acyltransferase (butanoyl-CoA) (r) (ACACT2r), EC 2.3.1.9
   Acetyl-CoA + Butanoyl-CoA ⇌ 3-Oxohexanoyl-CoA + CoA  (cytosol)
   Genes: WP_093311524.1

5. 3-hydroxyacyl-CoA dehydrogenase (3-oxohexanoyl-CoA) (HACD2), EC 1.1.1.35
   3-Oxohexanoyl-CoA + H+ + NADH ⇌ (S)-3-Hydroxyhexanoyl-CoA + NAD+  (cytosol)
   Genes: WP_093311517.1 or WP_093314354.1

6. 3-hydroxyacyl-CoA dehydrogenase (3-oxohexanoyl-CoA) (HACD2i), EC 1.1.1.35
   (S)-3-Hydroxyhexanoyl-CoA + NAD+ → 3-Oxohexanoyl-CoA + H+ + NADH  (cytosol)
   Genes: WP_093311303.1

7. Acetyl-CoA carboxylase (ACCOAC), EC 6.4.1.2
   Acetyl-CoA + ATP + Bicarbonate → ADP + H+ + Malonyl-CoA + Phosphate  (cytosol)
   Genes: WP_093311530.1 and WP_093311535.1

8. Malonyl-CoA-ACP transacylase (MCOATA), EC 2.3.1.86
   Acyl carrier protein + Malonyl-CoA ⇌ CoA + Malonyl-[acyl-carrier protein]  (cytosol)
   Genes: WP_093312821.1 or (WP_093312818.1 and WP_093312821.1)

9. Beta-ketoacyl-ACP synthase (KAS14), EC 2.3.1.86
   Acetyl-ACP + H+ + Malonyl-[acyl-carrier protein] → Acyl carrier protein + Acetoacetyl-ACP + CO2  (cytosol)
   Genes: WP_093312817.1 or WP_093312824.1

10. Acetyl-CoA ACP transacylase (ACOATA), EC 2.3.1.86
   Acyl carrier protein + Acetyl-CoA ⇌ Acetyl-ACP + CoA  (cytosol)
   Genes: WP_093312817.1 or WP_093312824.1

11. Beta-ketoacyl-ACP synthase (2) (KAS15), EC 2.3.1.180
   Acetyl-CoA + H+ + Malonyl-[acyl-carrier protein] → Acetoacetyl-ACP + CO2 + CoA  (cytosol)
   Genes: WP_093312817.1 or WP_093312824.1

12. Malonyl-ACP decarboxylase (MACPD), EC 4.1.1.87
   H+ + Malonyl-[acyl-carrier protein] → Acetyl-ACP + CO2  (cytosol)
   Genes: WP_093312817.1 or WP_093312824.1

13. 3-cis-2-trans-enoyl-CoA isomerase (CTECOAI6), EC 5.3.3.8
   Tetradecenoyl-CoA (n-C14:1CoA) ⇌ Trans-Tetradec-2-enoyl-CoA  (cytosol)
   Genes: WP_093311303.1

14. 3-cis-2-trans-enoyl-CoA isomerase (CTECOAI7), EC 5.3.3.8
   Hexadecenoyl-CoA (n-C16:1CoA) ⇌ Trans-Hexadec-2-enoyl-CoA  (cytosol)
   Genes: WP_093311303.1

15. 3-cis-2-trans-enoyl-CoA isomerase (CTECOAI8), EC 5.3.3.8
   Octadecenoyl-CoA (n-C18:1CoA) ⇌ Trans-Octadec-2-enoyl-CoA  (cytosol)
   Genes: WP_093311303.1

16. 3-hydroxyacyl-CoA dehydrogenase (3-oxooctanoyl-CoA) (HACD3), EC 1.1.1.35
   3-Oxooctanoyl-CoA + H+ + NADH ⇌ (S)-3-Hydroxyoctanoyl-CoA + NAD+  (cytosol)
   Genes: WP_093311517.1 or WP_093314354.1

17. 3-hydroxyacyl-CoA dehydrogenase (3-oxooctanoyl-CoA) (HACD3i), EC 1.1.1.35
   (S)-3-Hydroxyoctanoyl-CoA + NAD+ → 3-Oxooctanoyl-CoA + H+ + NADH  (cytosol)
   Genes: WP_093311303.1

18. 3-hydroxyacyl-CoA dehydrogenase (3-oxodecanoyl-CoA) (HACD4), EC 1.1.1.35
   3-Oxodecanoyl-CoA + H+ + NADH ⇌ (S)-3-Hydroxydecanoyl-CoA + NAD+  (cytosol)
   Genes: WP_093311517.1 or WP_093314354.1

19. 3-hydroxyacyl-CoA dehydrogenase (3-oxodecanoyl-CoA) (HACD4i), EC 1.1.1.35
   (S)-3-Hydroxydecanoyl-CoA + NAD+ → 3-Oxodecanoyl-CoA + H+ + NADH  (cytosol)
   Genes: WP_093311303.1

20. 3-hydroxyacyl-CoA dehydrogenase (3-oxododecanoyl-CoA) (HACD5), EC 1.1.1.35
   3-Oxododecanoyl-CoA + H+ + NADH ⇌ (S)-3-Hydroxydodecanoyl-CoA + NAD+  (cytosol)
   Genes: WP_093311517.1 or WP_093314354.1

21. 3-hydroxyacyl-CoA dehydrogenase (3-oxododecanoyl-CoA) (HACD5i), EC 1.1.1.35
   (S)-3-Hydroxydodecanoyl-CoA + NAD+ → 3-Oxododecanoyl-CoA + H+ + NADH  (cytosol)
   Genes: WP_093311303.1

22. 3-hydroxyacyl-CoA dehydrogenase (3-oxotetradecanoyl-CoA) (HACD6), EC 1.1.1.35
   3-Oxotetradecanoyl-CoA + H+ + NADH ⇌ (S)-3-Hydroxytetradecanoyl-CoA + NAD+  (cytosol)
   Genes: WP_093311517.1 or WP_093314354.1

23. 3-hydroxyacyl-CoA dehydrogenase (3-oxotetradecanoyl-CoA) (HACD6i), EC 1.1.1.35
   (S)-3-Hydroxytetradecanoyl-CoA + NAD+ → 3-Oxotetradecanoyl-CoA + H+ + NADH  (cytosol)
   Genes: WP_093311303.1

24. 3-hydroxyacyl-CoA dehydrogenase (3-oxohexadecanoyl-CoA) (HACD7), EC 1.1.1.35
   3-Oxohexadecanoyl-CoA + H+ + NADH ⇌ (S)-3-Hydroxyhexadecanoyl-CoA + NAD+  (cytosol)
   Genes: WP_093311517.1 or WP_093314354.1

25. 3-hydroxyacyl-CoA dehydrogenase (3-oxohexadecanoyl-CoA) (HACD7i), EC 1.1.1.35
   (S)-3-Hydroxyhexadecanoyl-CoA + NAD+ → 3-Oxohexadecanoyl-CoA + H+ + NADH  (cytosol)
   Genes: WP_093311303.1

26. 3-hydroxyacyl-CoA dehydrogenase (3-oxooctadecanoyl-CoA), peroxisomal (HACD8), EC 1.1.1.35
   3-Oxooctadecanoyl-CoA + H+ + NADH ⇌ (S)-3-Hydroxyoctadecanoyl-CoA + NAD+  (cytosol)
   Genes: WP_093311517.1 or WP_093314354.1

27. 3-hydroxyacyl-CoA dehydrogenase (3-oxooctadecanoyl-CoA) (HACD8i), EC 1.1.1.35
   (S)-3-Hydroxyoctadecanoyl-CoA + NAD+ → 3-Oxooctadecanoyl-CoA + H+ + NADH  (cytosol)
   Genes: WP_093311303.1